Efferocytosis - Paracoccus liaowanqingii
KEGG pathway plia04148
Organism: Paracoccus liaowanqingii (Prokaryotes > Bacteria > Alphaproteobacteria > Paracoccus)
Projected from a reference pathway through KEGG orthologs, so not all of it need apply to this organism.
Only part of this genome's gene assignments is listed here.
Class: Cellular Processes > Transport and catabolism

## Genes
  petA (E4191_14705): ubiquinol-cytochrome c reductase iron-sulfur subunit [K00411; EC 7.1.1.8]
  rocF (E4191_13265): arginase [K01476; EC 3.5.3.1]
  E4191_13910: type III PLP-dependent enzyme [K01581; EC 4.1.1.17]
